Pyruvate metabolism in Shewanella violacea DSS12
Subsystem of EMBL GEMs Shewanella violacea DSS12, a genome-scale metabolic model of Shewanella violacea DSS12. It holds 12 reactions and 13 genes.
The model file names no subsystems; reactions are grouped by the subsystem or pathway that their identifiers have in BiGG, VMH, KEGG or MetaCyc, so a group may be only a fragment of its pathway.

- Acetate + ATP <=> Acetyl phosphate + ADP in the cytosol. Acetate kinase (EC 2.7.2.15), encoded by WP_013050899.1.
- Acetyl-CoA + Phosphate <=> Acetyl phosphate + CoA in the cytosol. Phosphotransacetylase (EC 2.3.1.8), encoded by WP_013050898.1.
- Acetate + ATP + CoA => Acetyl-CoA + AMP + Diphosphate in the cytosol. Acetyl-CoA synthetase (EC 6.2.1.1), encoded by WP_013051076.1.
- Acetaldehyde + CoA + NAD+ <=> Acetyl-CoA + H+ + NADH in the cytosol. Acetaldehyde dehydrogenase (acetylating) (EC 1.2.1.10), encoded by WP_013051300.1.
- Acetyl-CoA + 2 H+ + 2 NADH => CoA + Ethanol + 2 NAD+ in the cytosol. Acetaldehyde dehydrogenase, encoded by WP_013051300.1.
- Ethanol + NAD+ <=> Acetaldehyde + H+ + NADH in the cytosol. Alcohol dehydrogenase (ethanol) (EC 1.1.1.71), encoded by WP_013049527.1 or WP_013051300.1 or WP_013052594.1 or WP_041419825.1.
- Acetaldehyde + H+ + NADH => Ethanol + NAD+ in the cytosol. Alcohol dehydrogenase  reverse rxn  acetaldehyde   ethanol (EC 1.1.1.71), encoded by WP_041419825.1.
- Acetol + H+ + NADPH => (S)-Propane-1,2-diol + NADP+ in the cytosol. Aldose reductase (acetol), no gene assigned.
- D-Lactate + NAD+ <=> H+ + NADH + Pyruvate in the cytosol. D-lactate dehydrogenase (EC 1.1.1.28), encoded by WP_013052849.1.
- CoA + Pyruvate => Acetyl-CoA + Formate in the cytosol. Pyruvate formate lyase (EC 2.3.1.54), encoded by WP_013050903.1 or (WP_013050902.1 and WP_013050903.1).
- ATP [cytosol] + H2O [cytosol] + Sodium [cytosol] => ADP [cytosol] + H+ [cytosol] + Phosphate [cytosol] + Sodium [extracellular space]. Sodium transport out via ABC system (EC 3.6.3.15, 3.6.3.7), encoded by WP_013053548.1 and WP_041420494.1.
- H+ + Oxaloacetate => CO2 + Pyruvate in the cytosol. Oxaloacetate decarboxylase (EC 4.1.1.3), encoded by WP_013051589.1.